Organism: Pan troglodytes

Receptors in cell-cell communication lists:
CD177: listed by ConnectomeDB2025; inferred from the human pair; PMID 34879110
CLEC1B: listed by ConnectomeDB2025; inferred from the human pair; PMID 25458834, 29853539

Ligand: PDPN